Protein lipoylation via endogenous pathway in Halorubrum saccharovorum DSM 1137

Class: Protein modification. Proteins placed by automatic annotation (unreviewed entries).

Sub-pathway: protein N(6)-(lipoyl)lysine from octanoyl-[acyl-carrier-protein]
Step 2 of 2: lipoyl synthase (EC 2.8.1.8). Genes: lipA (C471_04018, M0E499)
  [[Fe-S] cluster scaffold protein carrying a second [4Fe-4S](2+) cluster] + N(6)-octanoyl-L-lysyl-[protein] + 2 oxidized [2Fe-2S]-[ferredoxin] + 2 S-adenosyl-L-methionine + 4 H(+) = [[Fe-S] cluster scaffold protein] + N(6)-[(R)-dihydrolipoyl]-L-lysyl-[protein] + 4 Fe(3+) + 2 hydrogen sulfide + 2 5'-deoxyadenosine + 2 L-methionine + 2 reduced [2Fe-2S]-[ferredoxin] [RHEA:16585]
